Oxidative phosphorylation in Piliocolobus tephrosceles

Class: Energy metabolism. Proteins placed by automatic annotation (unreviewed entries).

Other members. Genes: LOC113219478 (A0A8C9GAX7), LOC111544463 (A0A8C9GBH0), ENSPTEG00000000661.1 (A0A8C9GBN1), ENSPTEG00000005268.1 (A0A8C9GHV8), ENSPTEG00000007180.1 (A0A8C9GJX7), LOC111547726 (A0A8C9GKP1), LOC111536059 (A0A8C9GN97), ENSPTEG00000008707.1 (A0A8C9GUZ0), LOC111553886 (A0A8C9GZK6), ENSPTEG00000015566.1 (A0A8C9H607), LOC111524216 (A0A8C9H6K1), LOC111522480 (A0A8C9H9P8), LOC111541635 (A0A8C9HDP4), ENSPTEG00000023156.1 (A0A8C9HLX8), LOC111550927 (A0A8C9HV54), ENSPTEG00000024467.1 (A0A8C9HZE8), ENSPTEG00000029204.1 (A0A8C9I1Z0), LOC111525843 (A0A8C9I2V3), ENSPTEG00000028960.1 (A0A8C9I8H8), ENSPTEG00000032171.1 (A0A8C9IEH9), LOC111554207 (A0A8C9IFZ1), LOC111554579 (A0A8C9IKC5), LOC111539600 (A0A8C9IN54), ENSPTEG00000036309.1 (A0A8C9INN6), LOC111542387 (A0A8C9IV39), ENSPTEG00000039006.1 (A0A8C9IVY0), LOC111548228 (A0A8C9LHD5), LOC111538250 (A0A8C9LL74), LOC111525634 (A0A8C9LUP6), LOC111554227 (A0A8C9LUU7)
